# ABC transporters - Anabaenopsis elenkinii
KEGG pathway aee02010
Organism: Anabaenopsis elenkinii (Prokaryotes > Bacteria > Cyanobacteriota > Anabaenopsis)
Derived from the reference map by orthology, which does not show that the pathway is active here.
Class: Environmental Information Processing > Membrane transport

## Interactions and regulation (reference wiring, genes placed by orthology)
  Key: -> activation, -| inhibition, => induced expression, =| repressed expression, --- binding, -+- dissociation, ..> indirect effect, -/- lost interaction, ... state change.
  Sulfate/Thiosulfate is linked to the complex of IM676_10455 [cysA]/IM676_12150 [cysA] + cysW + cysT (relation type not given)
  Orthophosphate is linked to the complex of pstB/IM676_17795 [pstB] + pstA + pstC + pstS/IM676_17790 [pstS] (relation type not given)
  Lipopolysaccharide is linked to the complex of IM676_01370 [wzt]/IM676_13435 [wzt] + IM676_01375 [wzm]/IM676_13440 [wzm] (relation type not given)
  Spermidine/Putrescine is linked to the complex of IM676_14365 [potA] + IM676_10310 [potC] (relation type not given)
  Fe3+ is linked to the complex of IM676_05585 [afuC] + IM676_05580 [afuB] + IM676_05570 [afuA]/IM676_05575 [afuA] (relation type not given)
  Molybdate is linked to the complex of modB + modA (relation type not given)
  Lipopolysaccharide is linked to the complex of lptB + IM676_17890 [lptG] (relation type not given)
  Maltose/Maltodextrin is linked to IM676_09495 [msmX]/IM676_12060 [msmX] (relation type not given)
  Betaine/Choline/L-Proline is linked to the complex of IM676_09620 [opuA] + IM676_09615 [opuBD] + IM676_09610 [opuC] (relation type not given)
  Galactose oligosaccharide/Cyclomaltodextrin/Maltodextrin is linked to IM676_09495 [msmX]/IM676_12060 [msmX] (relation type not given)
  Melibiose/Raffinose/Isomaltotriose is linked to IM676_09495 [msmX]/IM676_12060 [msmX] (relation type not given)
  Mannitol/D-Sorbitol is linked to IM676_09495 [msmX]/IM676_12060 [msmX] (relation type not given)
  Glycine/L-Alanine/L-Glutamine is linked to the complex of IM676_09645 [natE] + IM676_00850 [natA] + IM676_07325 [natD] + IM676_00855 [natC] + IM676_02180 [natB] (relation type not given)
  Urea is linked to the complex of urtE + urtD + urtC + IM676_00260 [urtB] + urtA (relation type not given)
  Sucrose/Maltose/alpha,alpha-Trehalose is linked to IM676_09495 [msmX]/IM676_12060 [msmX] (relation type not given)
  Cellobiose is linked to IM676_09495 [msmX]/IM676_12060 [msmX] (relation type not given)
  Chitobiose is linked to the complex of IM676_11610 [chiG] + IM676_09695 [chiF] + IM676_05505 [chiE] (relation type not given)
  alpha-1,5-L-Arabinobiose/alpha-1,5-L-Arabinotriose/alpha-1,5-L-Arabinotetraose is linked to IM676_09495 [msmX]/IM676_12060 [msmX] (relation type not given)
  Chitobiose is linked to IM676_09495 [msmX]/IM676_12060 [msmX] (relation type not given)
  Phospholipid is linked to the complex of IM676_03385 [mlaF] + IM676_01270 [mlaE]/IM676_17810 [mlaE] + IM676_03390 [mlaD] (relation type not given)
  D-Glucose/D-Mannose is linked to IM676_09495 [msmX]/IM676_12060 [msmX] (relation type not given)
  Zinc cation is linked to the complex of IM676_16535 [znuC] + IM676_16545 [znuB] + IM676_16530 [znuA] (relation type not given)
  Cobalt ion is linked to the complex of IM676_08985 [cbiQ] + IM676_08990 [cbiM] + IM676_08980 [cbiO] (relation type not given)
  Nickel is linked to the complex of IM676_08985 [cbiQ] + IM676_08990 [cbiM] + IM676_08980 [cbiO] (relation type not given)
  Biotin is linked to IM676_08900 [bioY] (relation type not given)
  Biotin is linked to the complex of IM676_15335 [ecfT] + IM676_03495 [ecfA1] + IM676_08900 [bioY] + IM676_02070 [ecfA2] (relation type not given)

## Genes
  IM676_10430: sulfate ABC transporter substrate-binding protein [K23163]
  IM676_12115: sulfate ABC transporter substrate-binding protein [K23163]
  IM676_15510: sulfate ABC transporter substrate-binding protein [K23163]
  cysT (IM676_10435): sulfate ABC transporter permease subunit CysT [K02046]
  cysT (IM676_12120): sulfate ABC transporter permease subunit CysT [K02046]
  cysT (IM676_15505): sulfate ABC transporter permease subunit CysT [K02046]
  cysW (IM676_10440): sulfate ABC transporter permease subunit CysW [K02047]
  cysW (IM676_12125): sulfate ABC transporter permease subunit CysW [K02047]
  cysW (IM676_15500): sulfate ABC transporter permease subunit CysW [K02047]
  IM676_10455: sulfate/molybdate ABC transporter ATP-binding protein [K02045; EC 7.3.2.3]
  IM676_12150: sulfate/molybdate ABC transporter ATP-binding protein [K02045; EC 7.3.2.3]
  modA (IM676_04535): molybdate ABC transporter substrate-binding protein [K02020]
  modB (IM676_04530): molybdate ABC transporter permease subunit [K02017, K02018; EC 7.3.2.5]
  IM676_05570: iron ABC transporter substrate-binding protein [K02012]
  IM676_05575: iron ABC transporter substrate-binding protein [K02012]
  IM676_05580: iron ABC transporter permease [K02011]
  IM676_05585: ABC transporter ATP-binding protein [K02010; EC 7.2.2.7]
  IM676_10310: ABC transporter permease [K11070]
  IM676_14365: ABC transporter ATP-binding protein [K11072; EC 7.6.2.11]
  IM676_09610: ABC transporter substrate-binding protein [K05845]
  IM676_09615: ABC transporter permease [K05846]
  IM676_09620: ATP-binding cassette domain-containing protein [K05847; EC 7.6.2.9]
  IM676_09495: ABC transporter ATP-binding protein [K10112; EC 7.5.2.-]
  IM676_12060: ABC transporter ATP-binding protein [K10112; EC 7.5.2.-]
  IM676_05505: sugar ABC transporter substrate-binding protein [K17244]
  IM676_09695: sugar ABC transporter permease [K17245]
  IM676_11610: carbohydrate ABC transporter permease [K17246]
  IM676_03390: MCE family protein [K02067]
  IM676_01270: MlaE family lipid ABC transporter permease subunit [K02066]
  IM676_17810: MlaE family lipid ABC transporter permease subunit [K02066]
  IM676_03385: ABC transporter ATP-binding protein [K02065]
  pstS (IM676_08910): phosphate ABC transporter substrate-binding protein PstS [K02040]
  IM676_17790: PstS family phosphate ABC transporter substrate-binding protein [K02040]
  pstC (IM676_08915): phosphate ABC transporter permease subunit PstC [K02037]
  pstC (IM676_17785): phosphate ABC transporter permease subunit PstC [K02037]
  pstA (IM676_08920): phosphate ABC transporter permease PstA [K02038]
  pstA (IM676_17780): phosphate ABC transporter permease PstA [K02038]
  pstB (IM676_08925): phosphate ABC transporter ATP-binding protein [K02036; EC 7.3.2.1]
  pstB (IM676_08930): phosphate ABC transporter ATP-binding protein [K02036; EC 7.3.2.1]
  pstB (IM676_17775): phosphate ABC transporter ATP-binding protein [K02036; EC 7.3.2.1]
  IM676_17795: phosphate ABC transporter ATP-binding protein [K02036; EC 7.3.2.1]
  IM676_02180: ABC transporter substrate-binding protein [K11954]
  IM676_00855: branched-chain amino acid ABC transporter permease [K11955]
  IM676_07325: branched-chain amino acid ABC transporter permease [K11956]
  IM676_00850: ABC transporter ATP-binding protein [K11957]
  IM676_09645: ABC transporter ATP-binding protein [K11958]
  urtA (IM676_00265): urea ABC transporter substrate-binding protein [K11959]
  IM676_00260: branched-chain amino acid ABC transporter permease [K11960]
  urtC (IM676_00255): urea ABC transporter permease subunit UrtC [K11961]
  urtD (IM676_00250): urea ABC transporter ATP-binding protein UrtD [K11962]
  urtE (IM676_00245): urea ABC transporter ATP-binding subunit UrtE [K11963]
  IM676_16530: zinc ABC transporter substrate-binding protein [K09815]
  IM676_16545: metal ABC transporter permease [K09816]
  IM676_16535: metal ABC transporter ATP-binding protein [K09817; EC 7.2.2.20]
  IM676_08990: PDGLE domain-containing protein [K02007]
  IM676_08985: energy-coupling factor transporter transmembrane protein EcfT [K02008]
  IM676_08980: ABC transporter ATP-binding protein [K02006]
  IM676_08900: biotin transporter BioY [K03523]
  IM676_15335: energy-coupling factor transporter transmembrane protein EcfT [K16785]
  IM676_03495: ABC transporter ATP-binding protein [K16786; EC 7.-.-.-]
  IM676_02070: energy-coupling factor ABC transporter ATP-binding protein [K16787; EC 7.-.-.-]
  IM676_01375: ABC transporter permease [K09690]
  IM676_13440: ABC transporter permease [K09690]
  IM676_01370: ABC transporter ATP-binding protein [K09691; EC 7.5.2.14]
  IM676_13435: ABC transporter ATP-binding protein [K09691; EC 7.5.2.14]
  IM676_17890: LptF/LptG family permease [K11720]
  lptB (IM676_17895): LPS export ABC transporter ATP-binding protein [K06861; EC 7.5.2.5]
  IM676_18995: ABC transporter ATP-binding protein [K11085; EC 7.5.2.6]
  IM676_11105: ABC transporter ATP-binding protein [K18889]
  IM676_15030: ABC transporter ATP-binding protein [K18890]
  IM676_02515: peptidase domain-containing ABC transporter [K11004]
  IM676_05385: peptidase domain-containing ABC transporter [K11004]
  IM676_05420: peptidase domain-containing ABC transporter [K11004]
  IM676_11305: peptidase domain-containing ABC transporter [K11004]
  IM676_12010: peptidase domain-containing ABC transporter [K11004]
  IM676_17860: peptidase domain-containing ABC transporter [K11004]
  IM676_04195: ABC transporter ATP-binding protein/permease [K02471]
